Folate metabolism in Fusobacterium nucleatum CTI 2
Subsystem of AGORA2 Fusobacterium nucleatum CTI 2, a genome-scale metabolic model of Fusobacterium nucleatum CTI 2, version 2.01. It holds 23 reactions and 17 genes.

reaction | equation | compartment | EC | gene rule | PMID
4-amino-4-deoxychorismate synthase | chorismate + L-glutamine → 4-amino-4-deoxychorismate + L-glutamate | cytosol | 2.6.1.85 | HMPREF1539_RS00365 or HMPREF1539_RS00370 | -
4-aminobenzoate synthase | 4-amino-4-deoxychorismate → 4-Aminobenzoate + H+ + Pyruvate | cytosol | 4.1.3.38 | HMPREF1539_RS00375 | -
dihydropteroate synthase | 2-Amino-4-hydroxy-6-hydroxymethyl-7,8-dihydropteridine + 4-Aminobenzoate → Dihydropteroate + H2O | cytosol | 2.5.1.15 | HMPREF1539_RS08625 or HMPREF1539_RS08630 | -
dihydrofolate synthase | ATP + Dihydropteroate + L-glutamate → ADP + 7,8-Dihydrofolate + H+ + phosphate | cytosol | 6.3.2.12 | HMPREF1539_RS04250 and HMPREF1539_RS04250 | -
dihydrofolate reductase | 7,8-Dihydrofolate + NADP+ ⇌ Folate + NADPH | cytosol | 1.5.1.3 | HMPREF1539_RS08070 | -
Dihydrofolate Reductase | 7,8-Dihydrofolate + H+ + NADPH ⇌ NADP+ + 5,6,7,8-Tetrahydrofolate | cytosol | 1.5.1.3 | HMPREF1539_RS08070 | -
TetrahydrofolateL-glutamate gamma-ligase (ADP-forming) | ATP + L-glutamate + 5,6,7,8-Tetrahydrofolate → ADP + H+ + phosphate + Tetrahydrofolyl-[Glu](2) | cytosol | 6.3.2.17 | HMPREF1539_RS04250 | -
Formate-Tetrahydrofolate Ligase | ATP + Formate + 5,6,7,8-Tetrahydrofolate → 10-Formyltetrahydrofolate + ADP + phosphate | cytosol | 6.3.2.17 | HMPREF1539_RS09180 | -
Folylpolyglutamate Synthetase (10Fthf) | 10-Formyltetrahydrofolate + ATP + 4 L-glutamate → 10-formyltetrahydrofolate-[Glu](5) + ADP + 3 H2O + H+ + phosphate | cytosol | 6.3.2.17 | HMPREF1539_RS04250 and HMPREF1539_RS04250 | -
Methenyltetrahydrofolate Cyclohydrolase | H2O + 5,10-Methenyltetrahydrofolate ⇌ 10-Formyltetrahydrofolate + H+ | cytosol | 3.5.4.9 | HMPREF1539_RS01850 | -
Glutamate formiminotransferase (EC 2.1.2.5) @ Glutamate formyltransferase | 5-Formiminotetrahydrofolate + L-glutamate ⇌ N-Formimidoyl-L-glutamate + H+ + 5,6,7,8-Tetrahydrofolate | cytosol | 2.1.2.5 | (HMPREF1539_RS05685 or HMPREF1539_RS02220) or (HMPREF1539_RS05685 or HMPREF1539_RS02220) | -
rxn03005 | N2-Formyl-N1-(5-phospho-D-ribosyl)glycinamide + 2 H+ + 5,6,7,8-Tetrahydrofolate ⇌ N1-(5-Phospho-D-ribosyl)glycinamide + H2O + 5,10-Methenyltetrahydrofolate | cytosol | - | HMPREF1539_RS04400 | -
Formiminotetrahydrofolate Cyclodeaminase (Ec 4.3.1.4) | 5-Formiminotetrahydrofolate + 2 H+ ⇌ 5,10-Methenyltetrahydrofolate + Ammonium | cytosol | 3.2.1.18 | HMPREF1539_RS05695 or HMPREF1539_RS02230 | -
Methylenetetrahydrofolate Dehydrogenase (NADP) | 5,10-Methylenetetrahydrofolate + NADP+ ⇌ 5,10-Methenyltetrahydrofolate + NADPH | cytosol | 1.5.1.5 | HMPREF1539_RS01850 | -
dihydropteroate synthase | 2-Amino-4-hydroxy-6-hydroxymethyl-7,8-dihydropteridine diphosphate + 4-Aminobenzoate → Dihydropteroate + Diphosphate | cytosol | 2.5.1.15 | HMPREF1539_RS08625 or HMPREF1539_RS08630 | -
Meso-diaminopimelate D-dehydrogenase | meso-2,6-Diaminoheptanedioate + H2O + NADP+ ⇌ H+ + L-2-Amino-6-oxopimelate + NADPH + Ammonium | cytosol | 1.4.1.16 | - | -
dihydroneopterin aldolase | Dihydroneopterin → 2-Amino-4-hydroxy-6-hydroxymethyl-7,8-dihydropteridine + glycolaldehyde | cytosol | 4.1.2.25 | HMPREF1539_RS08630 | -
2-amino-4-hydroxy-6-hydroxymethyldihydropteridine diphosphokinase | 2-Amino-4-hydroxy-6-hydroxymethyl-7,8-dihydropteridine + ATP → 2-Amino-4-hydroxy-6-hydroxymethyl-7,8-dihydropteridine diphosphate + AMP + H+ | cytosol | 2.7.6.3 | HMPREF1539_RS08630 | -
5-Formethyltetrahydrofolate Cyclo-Ligase | 5-formyltetrahydrofolate(2-) + ATP → ADP + 5,10-Methenyltetrahydrofolate + phosphate | cytosol | 6.3.3.2 | HMPREF1539_RS04820 | -
GTP 7, 8-8, 9-Dihydrolase | GTP + H2O → Formamidopyrimidine nucleoside triphosphate | cytosol | 3.5.4.16 | HMPREF1539_RS01720 | -
Formamidopyrimidine Nucleoside Triphosphate 7, 8-8, 9-Dihydrolase | Formamidopyrimidine nucleoside triphosphate + H2O → 2,5-Diaminopyrimidine nucleoside triphosphate + Formate + H+ | cytosol | 3.5.4.16 | HMPREF1539_RS01720 | -
GTP 7, 8-8, 9-Dihydrolase | 2,5-Diaminopyrimidine nucleoside triphosphate → 2,5-Diamino-6-(5-triphosphoryl-3,4-trihydroxy-2-oxopentyl)- amino-4-oxopyrimidine | cytosol | 3.5.4.16 | HMPREF1539_RS01720 | -
2-Amino-4-Hydroxy-6- (Erythro-1, 2, 3-Trihydroxypropyl) Dihydropteridine Triphosphate 7, 8-8, 9-Dihydrolase | 7,8-dihydroneopterin 3-triphosphate(4-) + H2O → 2,5-Diamino-6-(5-triphosphoryl-3,4-trihydroxy-2-oxopentyl)- amino-4-oxopyrimidine | cytosol | 3.5.4.16 | HMPREF1539_RS01720 or HMPREF1539_RS02795 | -

Genes: HMPREF1539_RS00375, HMPREF1539_RS00365, HMPREF1539_RS00370, HMPREF1539_RS08070, HMPREF1539_RS04250, HMPREF1539_RS08630, HMPREF1539_RS08625, HMPREF1539_RS05695, HMPREF1539_RS02230, HMPREF1539_RS04820, HMPREF1539_RS09180, HMPREF1539_RS05685, HMPREF1539_RS02220, HMPREF1539_RS01850, HMPREF1539_RS04400, HMPREF1539_RS01720, HMPREF1539_RS02795